Phospholipid biosynthesis in Bermanella marisrubri RED65

Genome GCF_012295615.1 (Gammaproteobacteria); 8 of 8 orthologous groups present.

- PlsB, Glycerol-3-phosphate O-acyltransferase (COG2937; EC 2.3.1.15): HF888_RS04975 (WP_165836993.1, 829 aa), HF888_RS11345 (WP_040297563.1, 371 aa)
  sn-glycerol 3-phosphate + an acyl-CoA = a 1-acyl-sn-glycero-3-phosphate + CoA
- PlsC, 1-acyl-sn-glycerol-3-phosphate acyltransferase (COG0204; EC 2.3.1.51): HF888_RS00320 (WP_007019275.1, 289 aa), HF888_RS01045 (WP_007018040.1, 636 aa), HF888_RS02330 (WP_007018702.1, 233 aa), HF888_RS06340 (WP_040297406.1, 248 aa), HF888_RS10445 (WP_007017268.1, 316 aa), HF888_RS11280 (WP_007017424.1, 277 aa), HF888_RS11320 (WP_007017432.1, 300 aa)
  a 1-acyl-sn-glycero-3-phosphate + an acyl-CoA = a 1,2-diacyl-sn-glycero-3-phosphate + CoA
- CdsA, CDP-diglyceride synthetase (COG0575; EC 2.7.7.41): HF888_RS05105 (WP_007016258.1, 279 aa)
  a 1,2-diacyl-sn-glycero-3-phosphate + CTP + H(+) = a CDP-1,2-diacyl-sn-glycerol + diphosphate
- Cls, Phosphatidylserine/phosphatidylglycerophosphate/cardiolipin synthase (COG1502; EC 2.7.8.8): HF888_RS00965 (WP_007018056.1, 477 aa)
  a CDP-1,2-diacyl-sn-glycerol + L-serine = a 1,2-diacyl-sn-glycero-3-phospho-L-serine + CMP + H(+)
- Psd, Phosphatidylserine decarboxylase (COG0688; EC 4.1.1.65): HF888_RS14710 (WP_007018357.1, 279 aa)
  a 1,2-diacyl-sn-glycero-3-phospho-L-serine + H(+) = a 1,2-diacyl-sn-glycero-3-phosphoethanolamine + CO2
- PgsA, Phosphatidylglycerophosphate synthase (COG0558; EC 2.7.8.5): HF888_RS07705 (WP_007017749.1, 190 aa), HF888_RS08610 (WP_007016905.1, 180 aa)
  a CDP-1,2-diacyl-sn-glycerol + sn-glycerol 3-phosphate = a 1,2-diacyl-sn-glycero-3-phospho-(1'-sn-glycero-3'-phosphate) + CMP + H(+)
- PgpA, Phosphatidylglycerophosphatase A (COG1267; EC 3.1.3.27): HF888_RS14220 (WP_133308506.1, 157 aa)
  a 1,2-diacyl-sn-glycero-3-phospho-(1'-sn-glycero-3'-phosphate) + H2O = a 1,2-diacyl-sn-glycero-3-phospho-(1'-sn-glycerol) + phosphate
- PgpB, Membrane-associated phospholipid phosphatase (COG0671; EC 3.1.3.27): HF888_RS02750 (WP_007018787.1, 144 aa)
  a 1,2-diacyl-sn-glycero-3-phospho-(1'-sn-glycero-3'-phosphate) + H2O = a 1,2-diacyl-sn-glycero-3-phospho-(1'-sn-glycerol) + phosphate
